Lipoprotein biosynthesis (signal peptide cleavage) in Marinobacter fuscus

Class: Protein modification. Proteins placed by automatic annotation (unreviewed entries).

Other members. Genes: lspA (C7H09_17010, A0A2T1K6A2), lspA (C7H09_12915, A0A2T1K6T4)
